pyruvate fermentation to hexanol (engineered) in Penicillium fuscoglaucum
Subsystem of Pfuscoglaucum (Penicillium-GEMs), a genome-scale metabolic model of Penicillium fuscoglaucum. It holds 3 reactions and 4 genes.
The model file names no subsystems; reactions are grouped by the subsystem or pathway that their identifiers have in BiGG, VMH, KEGG or MetaCyc, so a group may be only a fragment of its pathway.

1. no name ENZRXN-19457 (RXN-12565)
   acetyl-CoA + butanoyl-CoA → 3-oxohexanoyl-CoA + CoA  (CCO-CYTOSOL)
   Genes: PfusFM041S016-2g03709 or PfusFM041S030-1g05796

2. no name ENZRXN-19458 (RXN-12570)
   NADH + 3-oxohexanoyl-CoA + H+ → NAD+ + (S)-3-hydroxyhexanoyl-CoA  (CCO-CYTOSOL)
   Genes: PfusFM041S029-1g05563

3. no name ENZRXN-19459 (RXN-12567)
   (S)-3-hydroxyhexanoyl-CoA → trans-hex-2-enoyl-CoA + H2O  (CCO-CYTOSOL)
   Genes: PfusFM041S077-1g10082